Carbapenem biosynthesis - Schizosaccharomyces osmophilus (fission yeast)
KEGG pathway som00332
Organism: Schizosaccharomyces osmophilus (fission yeast) (Eukaryotes > Fungi > Ascomycetes > Schizosaccharomycetes)
The steps and any description are KEGG's general ones. This genome's genes are matched to them by orthology.
Only part of this genome's gene assignments is listed here.
Class: Metabolism > Biosynthesis of other secondary metabolites

Reactions
* L-Glutamate => L-Glutamyl 5-phosphate. ATP + L-Glutamate <=> ADP + L-Glutamyl 5-phosphate (R00239, EC 2.7.2.11). Catalysed by glutamate 5-kinase: pro2 (SOMG_02658).
* L-Glutamyl 5-phosphate => L-Glutamate 5-semialdehyde. L-Glutamate 5-semialdehyde + Orthophosphate + NADP+ <=> L-Glutamyl 5-phosphate + NADPH + H+ (R03313, EC 1.2.1.41). Catalysed by glutamate-5-semialdehyde dehydrogenase: pro1 (SOMG_01765).
